UMP biosynthesis via salvage pathway in Meloidogyne hapla

Class: Pyrimidine metabolism. Proteins placed by automatic annotation (unreviewed entries).

Sub-pathway: UMP from uridine
Step 1 of 1: uridine/cytidine kinase (EC 2.7.1.48). Genes: A0A1I8BB19, A0A1I8BWE4
  uridine + ATP = UMP + ADP + H(+) [RHEA:16825]
  cytidine + ATP = CMP + ADP + H(+) [RHEA:24674]
